A KEGG organism pathway
Organism: Thiosulfativibrio zosterae (Prokaryotes > Bacteria > other Gammaproteobacteria > Thiosulfativibrio)
Derived from the reference map by orthology, which does not show that the pathway is active here.

Reaction sequence 1:
(1) Pyruvate + Thiamin diphosphate => 2-(alpha-Hydroxyethyl)thiamine diphosphate. Pyruvate + Thiamin diphosphate <=> 2-(alpha-Hydroxyethyl)thiamine diphosphate + CO2 (R00014, EC 1.2.4.1). Catalysed by pyruvate dehydrogenase E1 component: aceE (THMIRHAT_09830).
(2) 2-(alpha-Hydroxyethyl)thiamine diphosphate + Enzyme N6-(lipoyl)lysine <=> [Dihydrolipoyllysine-residue acetyltransferase] S-acetyldihydrolipoyllysine + Thiamin diphosphate (R03270, EC 1.2.4.1). Catalysed by pyruvate dehydrogenase E1 component: aceE.
(3) [Dihydrolipoyllysine-residue acetyltransferase] S-acetyldihydrolipoyllysine <=> Acetyl-CoA + Enzyme N6-(dihydrolipoyl)lysine. Acetyl-CoA + Enzyme N6-(dihydrolipoyl)lysine <=> CoA + [Dihydrolipoyllysine-residue acetyltransferase] S-acetyldihydrolipoyllysine (R02569, EC 2.3.1.12). Catalysed by pyruvate dehydrogenase E2 component (dihydrolipoyllysine-residue acetyltransferase): THMIRHAT_09840.
  Alternative to steps 1-3: Pyruvate => Acetyl-CoA. Pyruvate + CoA + NAD+ <=> Acetyl-CoA + CO2 + NADH + H+ (R00209, EC 1.2.1.104). Catalysed by pyruvate dehydrogenase E1 component: aceE; dihydrolipoyl dehydrogenase: lpdA (THMIRHAT_09850), THMIRHAT_17460; pyruvate dehydrogenase E2 component (dihydrolipoyllysine-residue acetyltransferase): THMIRHAT_09840. Alternatively: 2 Reduced ferredoxin + Acetyl-CoA + CO2 + 2 H+ <=> 2 Oxidized ferredoxin + Pyruvate + CoA (R01196, EC 1.2.7.11). Catalysed by 2-oxoglutarate/2-oxoacid ferredoxin oxidoreductase subunit alpha: THMIRHAT_05020; 2-oxoglutarate/2-oxoacid ferredoxin oxidoreductase subunit beta: THMIRHAT_05030.
(4) Enzyme N6-(dihydrolipoyl)lysine <=> Enzyme N6-(lipoyl)lysine. Enzyme N6-(dihydrolipoyl)lysine + NAD+ <=> Enzyme N6-(lipoyl)lysine + NADH + H+ (R07618, EC 1.8.1.4). Catalysed by dihydrolipoyl dehydrogenase: lpdA, THMIRHAT_17460.

Reaction sequence 2:
(1) Acetyl-CoA <=> Acetyl phosphate. Acetyl-CoA + Orthophosphate <=> CoA + Acetyl phosphate (R00230, EC 2.3.1.8). Catalysed by phosphate acetyltransferase: pta (THMIRHAT_01260).
(2) Acetyl phosphate <=> Acetate. ATP + Acetate <=> ADP + Acetyl phosphate (R00315, EC 2.7.2.1). Catalysed by acetate kinase: ackA (THMIRHAT_01250).

Further reactions:
  Phosphoenolpyruvate => Oxaloacetate. Orthophosphate + Oxaloacetate <=> H2O + Phosphoenolpyruvate + CO2 (R00345, EC 4.1.1.31). Catalysed by phosphoenolpyruvate carboxylase: ppc (THMIRHAT_17820).
  Pyruvate <=> Phosphoenolpyruvate. ATP + Pyruvate + H2O <=> AMP + Phosphoenolpyruvate + Orthophosphate (R00199, EC 2.7.9.2). Catalysed by pyruvate, water dikinase: ppsA (THMIRHAT_11140).
  Phosphoenolpyruvate => Pyruvate. ATP + Pyruvate <=> ADP + Phosphoenolpyruvate (R00200, EC 2.7.1.40). Catalysed by pyruvate kinase: pykA (THMIRHAT_04080).
  Acetate <=> Acetyl adenylate. ATP + Acetate <=> Diphosphate + Acetyl adenylate (R00316, EC 6.2.1.1). Catalysed by acetyl-CoA synthetase: acsA (THMIRHAT_13560).
  Acetyl adenylate <=> Acetyl-CoA. Acetyl adenylate + CoA <=> AMP + Acetyl-CoA (R00236, EC 6.2.1.1). Catalysed by acetyl-CoA synthetase: acsA.
  Acetyl-CoA => Malonyl-CoA. ATP + Acetyl-CoA + HCO3- <=> ADP + Orthophosphate + Malonyl-CoA (R00742, EC 6.4.1.2). Catalysed by acetyl-CoA carboxylase, biotin carboxylase subunit: accC (THMIRHAT_06120); acetyl-CoA carboxylase carboxyl transferase subunit alpha: accA (THMIRHAT_15250); acetyl-CoA carboxylase carboxyl transferase subunit beta: accD (THMIRHAT_17000); acetyl-CoA carboxylase biotin carboxyl carrier protein: accB (THMIRHAT_06130).
  Acetyl-CoA => alpha-Isopropylmalate. alpha-Isopropylmalate + CoA <=> Acetyl-CoA + 3-Methyl-2-oxobutanoic acid + H2O (R01213, EC 2.3.3.13). Catalysed by 2-isopropylmalate synthase: leuA (THMIRHAT_07060), leuA-2 (THMIRHAT_07100).
  (R)-Lactate <=> Pyruvate. (R)-Lactate + NAD+ <=> Pyruvate + NADH + H+ (R00704, EC 1.1.1.28). Catalysed by D-lactate dehydrogenase: hslI (THMIRHAT_17320).
  Phosphoenolpyruvate => Pyruvate. Nucleoside triphosphate + Pyruvate <=> NDP + Phosphoenolpyruvate (R02320, EC 2.7.1.40). Catalysed by pyruvate kinase: pykA.
  (S)-Malate <=> Fumarate. (S)-Malate <=> Fumarate + H2O (R01082, EC 4.2.1.2). Catalysed by fumarate hydratase, class II: fumC (THMIRHAT_10390).
  (S)-Malate <=> Oxaloacetate. (S)-Malate + FAD <=> Oxaloacetate + FADH2 (R01257, EC 1.1.5.4). Catalysed by malate dehydrogenase (quinone): mqo (THMIRHAT_03310).
  (R)-S-Lactoylglutathione => (R)-Lactate. (R)-S-Lactoylglutathione + H2O <=> Glutathione + (R)-Lactate (R01736, EC 3.1.2.6). Catalysed by hydroxyacylglutathione hydrolase: gloB (THMIRHAT_16670).
  (R)-S-Lactoylglutathione <=> Methylglyoxal. (R)-S-Lactoylglutathione <=> Glutathione + Methylglyoxal (R02530, EC 4.4.1.5). Catalysed by lactoylglutathione lyase: gloA (THMIRHAT_17610).

Name of this pathway: Pyruvate metabolism - Thiosulfativibrio zosterae
KEGG pathway tzo00620
Class: Metabolism > Carbohydrate metabolism

Modules complete in this genome:
  Phosphate acetyltransferase-acetate kinase pathway, acetyl-CoA => acetate (M00579)
  Pyruvate oxidation, pyruvate => acetyl-CoA (M00307)
